Organism: Actinomyces respiraculi. Proteins placed by automatic annotation (unreviewed entries).

Sub-pathway: 7,8-dihydroneopterin triphosphate from GTP
Step 1 of 1: GTP cyclohydrolase I (EC 3.5.4.16). Genes: folE (ID810_10325, A0A7T0LMV0)
  GTP + H2O = 7,8-dihydroneopterin 3'-triphosphate + formate + H(+) [RHEA:17473]

Pathway: 7,8-dihydroneopterin triphosphate biosynthesis (cofactor biosynthesis) in Actinomyces respiraculi.
